sucrose degradation III (sucrose invertase)

Organism: Cucumis melo
Source: MuskmelonCyc enzyme list, placed on PMN pathways by enzyme name (computationally predicted pathway/genome database)

Identifier: PWY-621
Synonyms: sucrose mobilization
Pathway class: Sucrose Degradation
Part of: superpathway of sucrose and starch metabolism I (non-photosynthetic tissue)
Evidence in the reference record: computational

Summary (from the reference record of this pathway):
In plants, sucrose is cleaved by either invertase or sucrose synthase. Invertase activity is found in the cytoplasm, vacuole, and apoplast, whereas sucrose cleavage by sucrose synthase is only found in the cytoplasm. Hexoses derived from sucrose degradation are used to meet the energy and substrate requirements for plant growth or are used in the synthesis of fructans, starch, and cellulose.

Reaction steps:
1. sucrose + H2O => β-D-fructofuranose + D-glucopyranose (EC 3.2.1.26, 3.2.1.48; 3.2.1.48-RXN)
   no enzyme is linked to this step in the database
2. D-glucopyranose + ATP => D-glucopyranose 6-phosphate + ADP + H+ (EC 2.7.1.1, 2.7.1.2; GLUCOKIN-RXN)
   enzyme: hexokinase, encoded by MELO3C032555.2, MELO3C015416.2, MELO3C024738.2, MELO3C015169.2, MELO3C010189.2, MELO3C025969.2, MELO3C003755.2, MELO3C004690.2, MELO3C035594.2, MELO3C014574.2, MELO3C003952.2, MELO3C004591.2
   enzyme: glucokinase, encoded by MELO3C007677.2
3. α-D-glucose 6-phosphate <=> β-D-fructofuranose 6-phosphate (EC 5.3.1.9; PGLUCISOM-RXN)
   enzyme: glucose-6-phosphate isomerase, encoded by MELO3C011104.2, MELO3C010936.2
4. β-D-fructofuranose + ATP => H+ + β-D-fructofuranose 6-phosphate + ADP (EC 2.7.1.4; FRUCTOKINASE-RXN)
   enzyme: fructokinase, encoded by MELO3C020278.2, MELO3C007677.2, MELO3C009032.2, MELO3C005395.2, MELO3C015169.2, MELO3C022452.2, MELO3C009200.2, MELO3C014574.2
   follows step 1

Genes (20): MELO3C032555.2, MELO3C007677.2, MELO3C015416.2, MELO3C024738.2, MELO3C015169.2, MELO3C010189.2, MELO3C025969.2, MELO3C003755.2, MELO3C004690.2, MELO3C035594.2, MELO3C014574.2, MELO3C003952.2, MELO3C004591.2, MELO3C011104.2, MELO3C010936.2, MELO3C020278.2, MELO3C009032.2, MELO3C005395.2, MELO3C022452.2, MELO3C009200.2
